NAD(+) biosynthesis in Methanosphaera cuniculi

Class: Cofactor biosynthesis. Proteins placed by automatic annotation (unreviewed entries).

Sub-pathway: NAD(+) from deamido-NAD(+) (ammonia route)
Step 1 of 1: NAD(+) synthase (EC 6.3.1.5). Genes: nadE (ASJ82_00195, A0A2A2HDJ0)
  deamido-NAD(+) + NH4(+) + ATP = AMP + diphosphate + NAD(+) + H(+) [RHEA:21188]

Sub-pathway: NAD(+) from nicotinamide D-ribonucleotide
Step 1 of 1: nicotinamide-nucleotide adenylyltransferase (EC 2.7.7.1). Genes: ASJ82_06835 (A0A2A2HF00)
  beta-nicotinamide D-ribonucleotide + ATP + H(+) = diphosphate + NAD(+) [RHEA:21360]

Sub-pathway: iminoaspartate from L-aspartate (dehydrogenase route)
Step 1 of 1: aspartate dehydrogenase (EC 1.4.1.21). Genes: nadX (ASJ82_01775, A0A2A2HCH4)
  L-aspartate + NAD(+) + H2O = oxaloacetate + NH4(+) + NADH + H(+) [RHEA:11788]
  L-aspartate + NADP(+) + H2O = oxaloacetate + NH4(+) + NADPH + H(+) [RHEA:11784]

Sub-pathway: quinolinate from iminoaspartate
Step 1 of 1: quinolinate synthase (EC 2.5.1.72). Genes: nadA (ASJ82_07055, A0A2A2HC21)
  iminosuccinate + dihydroxyacetone phosphate = quinolinate + phosphate + 2 H2O + H(+) [RHEA:25888]

Sub-pathway: nicotinate D-ribonucleotide from quinolinate
Step 1 of 1: nicotinate-nucleotide diphosphorylase (carboxylating) (EC 2.4.2.19). Genes: ASJ82_06770 (A0A2A2HER5)
  nicotinate beta-D-ribonucleotide + CO2 + diphosphate = quinolinate + 5-phospho-alpha-D-ribose 1-diphosphate + 2 H(+) [RHEA:12733]
